FAD biosynthesis in Mesobacillus zeae

Class: Cofactor biosynthesis. Proteins placed by automatic annotation (unreviewed entries).

Sub-pathway: FAD from FMN
Step 1 of 1: FAD synthase (EC 2.7.7.2). Genes: D1970_02495 (A0A398BJW1)
  FMN + ATP + H(+) = FAD + diphosphate [RHEA:17237]
Step 1 of 1: FAD synthase (EC 2.7.7.2); riboflavin kinase (EC 2.7.1.26). Genes: D1970_04175 (A0A398BE14)
  FMN + ATP + H(+) = FAD + diphosphate [RHEA:17237]
  riboflavin + ATP = FMN + ADP + H(+) [RHEA:14357]
